Activation of pre-replication complex

Organism: Oryza longistaminata
Source: Plant Reactome R-OLO-9645850

Inferred computationally, by protein orthology, from the curated rice pathway; names of forms and residue numbers follow that pathway's proteins.

Part of: G1/S transition

Steps in order:

Step 1. Association of TOPBP1 with CDC45
KN542808.1_FG001 + TOPBP1 => TOPBP1:CDC45
Takes place in: nucleoplasm
Where:
  TOPBP1 = any of KN538743.1_FG050, KN538683.1_FG005
  TOPBP1:CDC45 = complex of KN542808.1_FG001, TOPBP1
Followed by: step 2

Step 2. Recruitment of CDC45
MCM10:active pre-RC + TOPBP1:CDC45 [nucleoplasm] => MCM10:active pre-RC:CDC45:TOPBP1 [nucleoplasm]
Where:
  MCM10:active pre-RC = complex of MCM2-7, origin of replication, KN539086.1_FG017, ORC1-6
  MCM2-7 = complex of KN538749.1_FG011, KN539637.1_FG003, KN540275.1_FG001, KN538834.1_FG047, Ghost homologue of MCM6, KN539268.1_FG002
  ORC1-6 = complex of KN538791.1_FG002, Homologues of ORC2, KN540555.1_FG001, KN539018.1_FG010, KN538781.1_FG057, KN541303.1_FG001
  Homologues of ORC2 = any of KN538702.1_FG077, KN539743.1_FG004
  MCM10:active pre-RC:CDC45:TOPBP1 = complex of TOPBP1:CDC45, MCM10:active pre-RC
Followed by: step 3

Step 3. Association of RPA proteins with Pre-RC at origin
MCM10:active pre-RC:CDC45:TOPBP1 + RPA-B + RPA-C => MCM10:active pre-RC:CDC45:TOPBP1:RPA-BC
Takes place in: nucleoplasm
Where:
  RPA-B = complex of KN538847.1_FG001, Ghost homologue of RPA2A, KN540287.1_FG005
  RPA-C = complex of KN540287.1_FG005, KN538901.1_FG030, KN539241.1_FG023
  MCM10:active pre-RC:CDC45:TOPBP1:RPA-BC = complex of MCM10:active pre-RC:CDC45:TOPBP1, RPA-B, RPA-C
Followed by: step 5, step 4

Step 4. Binding of DNA polymerase epsilon at origin
origin of replication + POLE => POLE:origin complex
Takes place in: nucleoplasm
Activated by: MCM10:active pre-RC:CDC45:TOPBP1:RPA-BC
Where:
  POLE = complex of Ghost homologue of POLE1, KN539486.1_FG008
  POLE:origin complex = complex of POLE, origin of replication
Followed by: step 5

Step 5. Binding of DNA polymerase alpha:primase at origin
DNA polymerase alpha:primase + POLE:origin complex => DNA polymerase alpha:primase:POLE:origin complex
Takes place in: nucleoplasm
Where:
  DNA polymerase alpha:primase = complex of KN538837.1_FG012, KN539110.1_FG002, KN540036.1_FG003, Ghost homologue of POLA4
  DNA polymerase alpha:primase:POLE:origin complex = complex of KN538837.1_FG012, KN539110.1_FG002, KN540036.1_FG003, Ghost homologue of POLA4, 2 Ghost homologue of POLE1, Ghost homologue of POLE2, KN539486.1_FG008, origin of replication
Leads on, in another pathway, to: Synthesis of 6-10 nucelotide RNA primer at origin (in DNA replication Initiation)

Step 6. Displacement of CDC6 from pre-replication complex
Pre-RC => Origin:ORC:MCM2-7 + KN541504.1_FG002
Takes place in: nucleoplasm
Where:
  Pre-RC = complex of 2 MCM2-7, ORC1-6, KN541504.1_FG002
  Origin:ORC:MCM2-7 = complex of 2 MCM2-7, Origin of replication:ORC1-6
  Origin of replication:ORC1-6 = complex of ORC1-6, origin of replication
Follows, from another pathway: Loading of MCM2-7 (in Assembly of pre-replication complex)
Followed by: step 7

Step 7. Association of MCM10 with pre-replication complex
Origin:ORC:MCM2-7 [nucleoplasm] + KN539086.1_FG017 [nucleoplasm] => MCM10:active pre-RC

Genes (25): KN538683.1_FG005, KN538702.1_FG077, KN538743.1_FG050, KN538749.1_FG011, KN538781.1_FG057, KN538791.1_FG002, KN538834.1_FG047, KN538837.1_FG012, KN538847.1_FG001, KN538901.1_FG030, KN539018.1_FG010, KN539086.1_FG017, KN539110.1_FG002, KN539241.1_FG023, KN539268.1_FG002, KN539486.1_FG008, KN539637.1_FG003, KN539743.1_FG004, KN540036.1_FG003, KN540275.1_FG001, KN540287.1_FG005, KN540555.1_FG001, KN541303.1_FG001, KN541504.1_FG002, KN542808.1_FG001